Isopentenyl diphosphate biosynthesis via mevalonate pathway in Sylvia borin

Class: Isoprenoid biosynthesis. Proteins placed by automatic annotation (unreviewed entries).

Sub-pathway: isopentenyl diphosphate from (R)-mevalonate
Step 1 of 3: mevalonate kinase (EC 2.7.1.36). Genes: Mvk (SYLBOR_R11748, A0A7L1F1C3)
  (R)-mevalonate + ATP = (R)-5-phosphomevalonate + ADP + H(+) [RHEA:17065]

Not placed at a step:
Other members. Genes: Pmvk (SYLBOR_R11823, A0A7L1EWD4)
